Phosphatidylethanolamine biosynthesis in Aquitalea aquatica

Class: Phospholipid metabolism. Proteins placed by automatic annotation (unreviewed entries).

Sub-pathway: phosphatidylethanolamine from CDP-diacylglycerol
Step 2 of 2: phosphatidylserine decarboxylase (EC 4.1.1.65). Genes: psd (H2Z84_01455, A0A838Y1A8)
  a 1,2-diacyl-sn-glycero-3-phospho-L-serine + H(+) = a 1,2-diacyl-sn-glycero-3-phosphoethanolamine + CO2 [RHEA:20828]
